# Oxidative phosphorylation - Gemella haemolysans
KEGG pathway gha00190
Organism: Gemella haemolysans (Prokaryotes > Bacteria > Bacilli > Gemella)
The steps and any description are KEGG's general ones. This genome's genes are matched to them by orthology.
Only part of this genome's gene assignments is listed here.
Class: Metabolism > Energy metabolism

[Genes]
- appC (NCTC10459_01068): Cytochrome bd-II oxidase subunit 1 [K00425; EC 7.1.1.7]
- cydB (NCTC10459_01067): Cytochrome d ubiquinol oxidase subunit 2 [K00426; EC 7.1.1.7]
- atpB (NCTC10459_00356): F-type H+-transporting ATPase subunit a [K02108]
- atpF (NCTC10459_00358): F-type H+-transporting ATPase subunit b [K02109]
- atpE (NCTC10459_00357): F-type H+-transporting ATPase subunit c [K02110]
- atpA (NCTC10459_00360): ATP synthase subunit alpha [K02111; EC 7.1.2.2, 7.2.2.1]
- atpD (NCTC10459_00362): ATP synthase subunit beta [K02112; EC 7.1.2.2, 7.2.2.1]
- atpH (NCTC10459_00359): F-type H+-transporting ATPase subunit delta [K02113]
- atpC (NCTC10459_00363): F-type H+-transporting ATPase subunit epsilon [K02114]
- atpG (NCTC10459_00361): F-type H+-transporting ATPase subunit gamma [K02115]
- NCTC10459_01132: NADH dehydrogenase-like protein SAV0941 [K03885; EC 1.6.5.9]
- ppaC (NCTC10459_01040): Manganese-dependent inorganic pyrophosphatase [K15986; EC 3.6.1.1]

[Modules complete in this genome]
- F-type ATPase, prokaryotes and chloroplasts (M00157)
